Protein modification > phosphorylation > protein serine/threonine phosphatase superfamily > PPP Fe-Zn-dependent phosphatase families
Setaria italica, MapMan bin assignment (PLAZA 5.0)

Identifier: 18.4.25.1
Parent bin: Protein modification > phosphorylation > protein serine/threonine phosphatase superfamily
Child terms with annotated genes: Protein modification > phosphorylation > protein serine/threonine phosphatase superfamily > PPP Fe-Zn-dependent phosphatase families > PP1-class phosphatase (7); Protein modification > phosphorylation > protein serine/threonine phosphatase superfamily > PPP Fe-Zn-dependent phosphatase families > PP2A-class  phosphatase complexes (25); Protein modification > phosphorylation > protein serine/threonine phosphatase superfamily > PPP Fe-Zn-dependent phosphatase families > PP4-class phosphatase complex (4); Protein modification > phosphorylation > protein serine/threonine phosphatase superfamily > PPP Fe-Zn-dependent phosphatase families > PP5-class phosphatase (1); Protein modification > phosphorylation > protein serine/threonine phosphatase superfamily > PPP Fe-Zn-dependent phosphatase families > PP6-class phosphatase (2); Protein modification > phosphorylation > protein serine/threonine phosphatase superfamily > PPP Fe-Zn-dependent phosphatase families > PP7-class phosphatase (1); Protein modification > phosphorylation > protein serine/threonine phosphatase superfamily > PPP Fe-Zn-dependent phosphatase families > PPKL-class phosphatase (BSU/BSL) (3); Protein modification > phosphorylation > protein serine/threonine phosphatase superfamily > PPP Fe-Zn-dependent phosphatase families > Shewanella-like phosphatase (SLP) (2)

Protein modification > phosphorylation > protein serine/threonine phosphatase superfamily > PPP Fe-Zn-dependent phosphatase families > PP1-class phosphatase (7):
Seita.4G175400 Seita.4G061600 Seita.9G459500 Seita.1G369000 Seita.5G161900 Seita.7G267100 Seita.6G171100

Protein modification > phosphorylation > protein serine/threonine phosphatase superfamily > PPP Fe-Zn-dependent phosphatase families > PP2A-class  phosphatase complexes (25):
Seita.1G235500 Seita.9G047400 Seita.3G037600 Seita.9G527100 Seita.6G080600 Seita.2G103700 Seita.5G214000 Seita.3G103900 Seita.2G292900 Seita.7G143600 Seita.4G233200 Seita.6G000100 Seita.1G032500 Seita.9G139200 Seita.9G223500 Seita.5G272900 Seita.9G260100 Seita.5G126100 Seita.3G153600 Seita.2G153400 Seita.4G238600 Seita.1G054500 Seita.1G006000 Seita.1G031900 Seita.9G014900

Protein modification > phosphorylation > protein serine/threonine phosphatase superfamily > PPP Fe-Zn-dependent phosphatase families > PP4-class phosphatase complex (4):
- Seita.2G161900
- Seita.4G131400
- Seita.5G158700
- Seita.7G269000

Protein modification > phosphorylation > protein serine/threonine phosphatase superfamily > PPP Fe-Zn-dependent phosphatase families > PP5-class phosphatase (1):
- Seita.3G073200

Protein modification > phosphorylation > protein serine/threonine phosphatase superfamily > PPP Fe-Zn-dependent phosphatase families > PP6-class phosphatase (2):
- Seita.3G157800
- Seita.5G279300

Protein modification > phosphorylation > protein serine/threonine phosphatase superfamily > PPP Fe-Zn-dependent phosphatase families > PP7-class phosphatase (1):
Seita.6G208400

Protein modification > phosphorylation > protein serine/threonine phosphatase superfamily > PPP Fe-Zn-dependent phosphatase families > PPKL-class phosphatase (BSU/BSL) (3):
Seita.3G059000, Seita.3G390500, Seita.9G156000

Protein modification > phosphorylation > protein serine/threonine phosphatase superfamily > PPP Fe-Zn-dependent phosphatase families > Shewanella-like phosphatase (SLP) (2):
- Seita.8G074800
- Seita.9G253500
